Lipid metabolism > lipid degradation > triacylglycerol lipase activities > diacyl-/triacylglycerol lipase activities > lipase (Patatin/SDP)
Allium sativum, MapMan bin assignment (PLAZA 5.0)

Identifier: 5.7.1.2.1
Parent bin: Lipid metabolism > lipid degradation > triacylglycerol lipase activities > diacyl-/triacylglycerol lipase activities

Genes assigned to this bin (1):
- Asa7G02357
